A KEGG organism pathway
Organism: Neodiprion fabricii (Eukaryotes > Animals > Insects > Hymenoptera)
The steps and any description are KEGG's general ones. This genome's genes are matched to them by orthology.

[Reactions]
- Phosphatidylcholine => (9Z,12Z,15Z)-Octadecatrienoic acid. Phosphatidylcholine + H2O <=> 1-Acyl-sn-glycero-3-phosphocholine + (9Z,12Z,15Z)-Octadecatrienoic acid (R07859, EC 3.1.1.4). Catalysed by secretory phospholipase A2: 124177867, 124179704, GXIVsPLA2 (124181610), 124187980; calcium-independent phospholipase A2: 124182041, iPLA2-VIA (124182043).

[Other genes on the map]
- 124180861: basic phospholipase A2 pseudexin
- ACOX1 (124181084): probable peroxisomal acyl-coenzyme
- 124182589: peroxisomal acyl-coenzyme
- Acox3 (124183850): peroxisomal acyl-coenzyme

The pathway described above: alpha-Linolenic acid metabolism - Neodiprion fabricii
KEGG pathway nfb00592
Class: Metabolism > Lipid metabolism
